LPS core biosynthesis in Alteromonas hispanica

Class: Bacterial outer membrane biogenesis. Proteins placed by automatic annotation (unreviewed entries).

Member: D-glycero-beta-D-manno-heptose 1-phosphate adenylyltransferase (EC 2.7.7.70); D-glycero-beta-D-manno-heptose-7-phosphate kinase (EC 2.7.1.167). Genes: hldE (GTW09_08890, A0A6L9MV06)
  D-glycero-beta-D-manno-heptose 1-phosphate + ATP + H(+) = ADP-D-glycero-beta-D-manno-heptose + diphosphate [RHEA:27465]
  D-glycero-beta-D-manno-heptose 7-phosphate + ATP = D-glycero-beta-D-manno-heptose 1,7-bisphosphate + ADP + H(+) [RHEA:27473]
Member: lipid IVA 3-deoxy-D-manno-octulosonic acid transferase (EC 2.4.99.12). Genes: GTW09_14990 (A0A6L9MXI8)
  lipid IVA (E. coli) + CMP-3-deoxy-beta-D-manno-octulosonate = alpha-Kdo-(2->6)-lipid IVA (E. coli) + CMP + H(+) [RHEA:28066]
Member: 3-deoxy-D-manno-octulosonic acid kinase (EC 2.7.1.166). Genes: kdkA (GTW09_17155, A0A6L9MYJ7)
  an alpha-Kdo-(2->6)-lipid IVA + ATP = a 4-O-phospho-alpha-Kdo-(2->6)-lipid IVA + ADP + H(+) [RHEA:74271]
